MapMan bin: External stimuli response > toxic compounds > arsenic > vacuolar sequestration
Species: Sequoiadendron giganteum
Database: MapMan bin assignment (PLAZA 5.0)
Identifier: 26.7.2.4
Parent bin: External stimuli response > toxic compounds > arsenic
Child terms with annotated genes: External stimuli response > toxic compounds > arsenic > vacuolar sequestration > glutathione S-conjugate transporter (1)

External stimuli response > toxic compounds > arsenic > vacuolar sequestration > glutathione S-conjugate transporter (1):
SEGI_27401
